L-tryptophan biosynthesis in Halomonas chromatireducens

Class: Amino-acid biosynthesis. Proteins placed by automatic annotation (unreviewed entries).

Sub-pathway: L-tryptophan from chorismate
Step 1 of 5: anthranilate synthase (EC 4.1.3.27). Genes: trpE (LOKO_00899, A0A0X8HCA7)
  chorismate + L-glutamine = anthranilate + pyruvate + L-glutamate + H(+) [RHEA:21732]
Step 2 of 5: anthranilate phosphoribosyltransferase (EC 2.4.2.18). Genes: trpD (LOKO_00902, A0A0X8HCB5)
  N-(5-phospho-beta-D-ribosyl)anthranilate + diphosphate = 5-phospho-alpha-D-ribose 1-diphosphate + anthranilate [RHEA:11768]
Step 3 of 5: phosphoribosylanthranilate isomerase (EC 5.3.1.24). Genes: trpF (LOKO_01302, A0A0X8HD30)
  N-(5-phospho-beta-D-ribosyl)anthranilate = 1-(2-carboxyphenylamino)-1-deoxy-D-ribulose 5-phosphate [RHEA:21540]
Step 4 of 5: indole-3-glycerol-phosphate synthase (EC 4.1.1.48). Genes: trpC (LOKO_00904, A0A0X8HCA4)
  1-(2-carboxyphenylamino)-1-deoxy-D-ribulose 5-phosphate + H(+) = (1S,2R)-1-C-(indol-3-yl)glycerol 3-phosphate + CO2 + H2O [RHEA:23476]
Step 5 of 5: tryptophan synthase (EC 4.2.1.20). Genes: trpA (LOKO_01305, A0A0X8HCZ3), trpB_1 (LOKO_01303, A0A0X8HD18), trpB_2 (LOKO_01940, A0A0X8HE81)
  (1S,2R)-1-C-(indol-3-yl)glycerol 3-phosphate + L-serine = D-glyceraldehyde 3-phosphate + L-tryptophan + H2O [RHEA:10532]

Not placed at a step:
Other members. Genes: LOKO_01304 (A0A0X8HD04)
